# 676759228 targets (part 1 of 2)

Organism: Sisymbrium irio
Source: PlantRegMap
Method: promoter motif matches that lie in conserved elements or pass the FunTFBS conservation filter

Targets with a functional binding site (FunTFBS) (519):
676710054, 676771820, 676710080, 676759750, 676753926, 676744112, 676755364, 676724208, 676754382, 676779480, 676756492, 676731236, 676710804, 676710962, 676785710, 676745958, 676788012, 676749926, 676760246, 676781004, 676740498, 676737462, 676772980, 676789458, 676757870,
676734316, 676734342, 676710082, 676729052, 676792640, 676751980, 676735650, 676779274, 676715830, 676759764, 676731076, 676726548, 676709036, 676732736, 676780022, 676754354, 676712772, 676742138, 676773790, 676727418, 676782114, 676793134, 676772506, 676734078, 676728400,
676759564, 676762966, 676769618, 676774048, 676720460, 676750666, 676782024, 676760788, 676784642, 676772336, 676724496, 676713084, 676751850, 676725212, 676742236, 676753192, 676735870, 676748424, 676780092, 676742920, 676786798, 676755882, 676727626, 676792912, 676737792,
676758424, 676756148, 676791680, 676776734, 676723576, 676731198, 676733176, 676726056, 676731278, 676724240, 676723448, 676748554, 676745208, 676740880, 676773614, 676737122, 676772958, 676789720, 676742304, 676726000, 676747008, 676739912, 676741412, 676779694, 676749336,
676773388, 676769950, 676747204, 676757530, 676719844, 676713564, 676792638, 676721282, 676735430, 676763158, 676750726, 676751600, 676781754, 676728292, 676765350, 676764300, 676768060, 676743896, 676714318, 676726156, 676722198, 676780748, 676710956, 676733304, 676776146,
676725834, 676792906, 676714726, 676737348, 676781650, 676759312, 676785768, 676723376, 676789464, 676727150, 676742326, 676713906, 676715348, 676715222, 676714748, 676718062, 676729720, 676787960, 676739732, 676709594, 676739386, 676717012, 676710896, 676734780, 676709600,
676727664, 676747966, 676765798, 676727288, 676734968, 676725640, 676721038, 676740630, 676749606, 676787978, 676755544, 676734928, 676718904, 676765800, 676747156, 676753340, 676780990, 676728600, 676789534, 676730418, 676740650, 676727564, 676781480, 676737794, 676785244,
676785786, 676784558, 676755708, 676758230, 676753450, 676780714, 676731200, 676769446, 676717524, 676726320, 676790004, 676765930, 676764380, 676787860, 676782636, 676733662, 676779408, 676730702, 676754352, 676787304, 676754446, 676713656, 676722208, 676785246, 676718140,
676719170, 676735028, 676742372, 676789134, 676709364, 676721278, 676719094, 676780694, 676716570, 676718088, 676794046, 676751954, 676742470, 676727352, 676730680, 676735582, 676784514, 676766290, 676735174, 676757100, 676734762, 676784030, 676781792, 676716472, 676760296,
676769022, 676716602, 676743434, 676709926, 676780028, 676761902, 676772822, 676728130, 676731126, 676743884, 676773106, 676728950, 676723362, 676725624, 676747288, 676735712, 676735002, 676758206, 676762586, 676752320, 676774570, 676711488, 676756106, 676715912, 676776010,
676766072, 676729170, 676724210, 676753536, 676790180, 676735388, 676772162, 676747956, 676712670, 676731130, 676787798, 676736922, 676773620, 676753394, 676742308, 676718058, 676780978, 676759762, 676782932, 676781564, 676726120, 676710914, 676734368, 676718238, 676762688,
676749576, 676709906, 676787812, 676746004, 676761380, 676727266, 676720712, 676740292, 676726198, 676776434, 676749272, 676791498, 676718276, 676760694, 676775166, 676707852, 676710798, 676727274, 676783594, 676722204, 676774656, 676789314, 676728728, 676710926, 676729662,
676710902, 676731186, 676789128, 676724216, 676708302, 676791064, 676733802, 676722132, 676778754, 676726024, 676754174, 676789864, 676734716, 676763416, 676754778, 676777772, 676758438, 676744616, 676729586, 676731244, 676768086, 676758348, 676740496, 676714630, 676727586,
676781746, 676711100, 676758866, 676751270, 676782536, 676738102, 676714946, 676725978, 676738214, 676728488, 676721280, 676788068, 676726498, 676787796, 676785560, 676744240, 676753448, 676774780, 676739508, 676780794, 676717966, 676793018, 676744618, 676721406, 676758128,
676715540, 676716680, 676718402, 676781486, 676773040, 676714500, 676757434, 676709854, 676794606, 676788076, 676737352, 676763132, 676727038, 676731242, 676764910, 676792398, 676777558, 676744864, 676767992, 676727104, 676795026, 676748562, 676736920, 676759056, 676737456,
676751088, 676730462, 676760590, 676752026, 676717758, 676708560, 676727940, 676769428, 676730186, 676721310, 676732332, 676746440, 676760198, 676780692, 676726176, 676782544, 676774550, 676749368, 676784234, 676738028, 676772230, 676720984, 676742208, 676736884, 676769020,
676765826, 676708864, 676752750, 676714978, 676765120, 676713996, 676723722, 676785294, 676754924, 676709010, 676789114, 676759490, 676773772, 676774396, 676717724, 676742964, 676752384, 676721184, 676780244, 676762678, 676727536, 676780716, 676712894, 676791026, 676781038,
676728496, 676709950, 676717948, 676748072, 676755352, 676749088, 676752388, 676779304, 676727016, 676785130, 676715814, 676742346, 676725506, 676759372, 676748262, 676741026, 676750998, 676777808, 676739900, 676767246, 676774626, 676778840, 676794040, 676717984, 676756446,
676721312, 676755568, 676733490, 676774558, 676771126, 676742364, 676720364, 676734674, 676748246, 676735130, 676764600, 676735894, 676727614, 676749394, 676792666, 676780504, 676740648, 676794000, 676775938, 676743814, 676766920, 676753392, 676777824, 676752066, 676710726,
676779644, 676724826, 676735228, 676753250, 676728324, 676755116, 676789214, 676741716, 676751416, 676723442, 676763098, 676748636, 676747556, 676789282, 676717998, 676754112, 676723774, 676727232, 676729660, 676738424, 676731286, 676708890, 676777204, 676710052, 676729432,
676769316, 676735596, 676759082, 676714828, 676725354, 676792984, 676772266, 676792390, 676745618, 676734548, 676716666, 676794026, 676744650, 676756740, 676788870, 676751244, 676792394, 676720850, 676749092

Targets with a motif in a conserved element (2844):
676754412, 676785254, 676765104, 676724630, 676788226, 676746422, 676758368, 676772238, 676790676, 676710096, 676718808, 676765804, 676731042, 676723446, 676761456, 676712340, 676723430, 676788964, 676723512, 676759696, 676769324, 676783518, 676783030, 676760812, 676780824,
676729704, 676708854, 676745418, 676737736, 676781474, 676751748, 676760796, 676759476, 676719322, 676786316, 676728764, 676732548, 676771414, 676723502, 676730124, 676785720, 676756232, 676748822, 676739172, 676775356, 676740446, 676755812, 676732544, 676743900, 676722928,
676753676, 676792348, 676713136, 676739378, 676771528, 676760596, 676790132, 676785248, 676740976, 676769366, 676755266, 676737866, 676789234, 676748200, 676720534, 676726990, 676781146, 676768786, 676737314, 676750256, 676776486, 676717868, 676775210, 676754804, 676782304,
676722980, 676740642, 676717994, 676726172, 676779276, 676774634, 676733962, 676742232, 676721672, 676751394, 676765164, 676716506, 676715008, 676722684, 676733104, 676735692, 676735082, 676787244, 676759960, 676735538, 676732286, 676721634, 676718240, 676774568, 676771056,
676721338, 676742796, 676727208, 676721414, 676759422, 676793732, 676776604, 676763924, 676723422, 676751848, 676791104, 676737350, 676768588, 676713742, 676754982, 676752058, 676730082, 676721358, 676730952, 676725510, 676729426, 676752776, 676794850, 676728454, 676760888,
676769456, 676714772, 676785748, 676758398, 676709604, 676728542, 676774750, 676715914, 676748158, 676752424, 676763660, 676735194, 676720654, 676776562, 676743562, 676755674, 676723210, 676731874, 676723344, 676710578, 676780722, 676780156, 676789974, 676732798, 676789126,
676751904, 676712560, 676770504, 676752428, 676743926, 676782150, 676720882, 676766838, 676752136, 676753776, 676762348, 676716724, 676751100, 676775208, 676787446, 676782182, 676775286, 676726612, 676714994, 676739150, 676748544, 676748232, 676748198, 676747020, 676773062,
676794504, 676721240, 676755296, 676761082, 676759410, 676791856, 676728368, 676779120, 676752228, 676733562, 676715076, 676776922, 676777930, 676758270, 676759844, 676727634, 676757142, 676721708, 676742174, 676745834, 676726808, 676762532, 676729892, 676789148, 676787912,
676755492, 676726930, 676766038, 676754480, 676755892, 676715418, 676758400, 676756788, 676724486, 676729252, 676713644, 676731000, 676707840, 676779348, 676756976, 676729306, 676742206, 676789360, 676760282, 676774566, 676723664, 676777778, 676735768, 676708974, 676736606,
676725578, 676709920, 676779860, 676738422, 676749326, 676774038, 676764464, 676749248, 676721410, 676765480, 676716632, 676762686, 676794136, 676746394, 676710650, 676758718, 676773784, 676727252, 676789426, 676745786, 676708010, 676727350, 676772152, 676782618, 676734036,
676743954, 676747300, 676725426, 676791056, 676749040, 676755064, 676747690, 676780000, 676710800, 676714698, 676736670, 676739674, 676782592, 676767212, 676763114, 676783090, 676735152, 676760728, 676781994, 676758318, 676724180, 676720960, 676777142, 676754098, 676737858,
676766948, 676727186, 676785062, 676750636, 676778902, 676748950, 676774458, 676751292, 676730902, 676777474, 676728586, 676748100, 676725572, 676753506, 676721566, 676730960, 676770292, 676734572, 676783724, 676789732, 676739564, 676784496, 676788160, 676723478, 676756850,
676748124, 676785312, 676764388, 676714722, 676755220, 676740464, 676711984, 676720242, 676744624, 676720868, 676783466, 676772376, 676744250, 676759828, 676789094, 676792656, 676713092, 676718572, 676723432, 676794536, 676716426, 676746568, 676722038, 676782660, 676760540,
676724762, 676754678, 676791090, 676754402, 676766390, 676766352, 676722048, 676746592, 676746570, 676752880, 676762826, 676713534, 676721148, 676764768, 676751916, 676717716, 676751686, 676756746, 676765066, 676742362, 676746146, 676723488, 676745080, 676742866, 676785554,
676752414, 676759224, 676794152, 676766908, 676762076, 676737696, 676722112, 676754472, 676781026, 676762652, 676720586, 676792916, 676782204, 676709834, 676748244, 676745210, 676720884, 676757700, 676749094, 676748818, 676714166, 676790188, 676760616, 676722050, 676714684,
676761490, 676734880, 676774174, 676758364, 676786128, 676732558, 676777210, 676771772, 676786172, 676724632, 676779252, 676755494, 676752344, 676715522, 676744988, 676755884, 676711032, 676760706, 676785646, 676735182, 676728360, 676739380, 676760628, 676794048, 676761338,
676766020, 676744922, 676713156, 676744148, 676742844, 676720556, 676759260, 676720746, 676775292, 676786368, 676710946, 676712672, 676772208, 676721416, 676789478, 676775184, 676763204, 676740920, 676786664, 676715024, 676755922, 676741914, 676754396, 676753314, 676710820,
676744162, 676714746, 676724864, 676708810, 676709032, 676746680, 676737892, 676734904, 676723400, 676724482, 676789252, 676773284, 676790502, 676728526, 676758258, 676748780, 676740516, 676744850, 676739932, 676722892, 676740660, 676792250, 676786630, 676788030, 676747684,
676719258, 676753704, 676772686, 676777504, 676733700, 676710634, 676758376, 676746018, 676744348, 676794882, 676742660, 676753564, 676752678, 676729682, 676760724, 676791468, 676736286, 676782986, 676756528, 676734076, 676743568, 676752044, 676780930, 676720420, 676789196,
676730938, 676775982, 676741136, 676744376, 676764350, 676742142, 676749194, 676734722, 676758472, 676780678, 676742918, 676759860, 676726814, 676730064, 676743476, 676773290, 676747668, 676747742, 676732966, 676728974, 676771446, 676721444, 676729880, 676713240, 676749526,
676748138, 676725424, 676751390, 676743806, 676761170, 676721122, 676752484, 676717918, 676708808, 676713708, 676780108, 676740502, 676711484, 676737790, 676772960, 676776106, 676741654, 676741718, 676742124, 676742092, 676753190, 676722128, 676711150, 676747084, 676794612,
676707802, 676729528, 676769312, 676742856, 676743650, 676759784, 676779102, 676729600, 676774288, 676746162, 676744908, 676720980, 676733956, 676738662, 676794616, 676742992, 676762356, 676750136, 676789934, 676766198, 676742088, 676743640, 676743974, 676788876, 676765132,
676763696, 676746986, 676775380, 676716790, 676732352, 676764966, 676751568, 676716628, 676793448, 676733106, 676737762, 676771070, 676792636, 676742256, 676791976, 676771474, 676708506, 676738794, 676784450, 676716490, 676738784, 676752898, 676714374, 676731506, 676734782,
676749308, 676710860, 676723292, 676762614, 676791096, 676739854, 676734592, 676755250, 676777466, 676731248, 676762330, 676765454, 676723480, 676763678, 676753318, 676748408, 676772172, 676763538, 676789540, 676725976, 676789704, 676790978, 676759432, 676789694, 676754302,
676737470, 676788968, 676751386, 676752342, 676789446, 676784132, 676735484, 676773552, 676789400, 676713212, 676766110, 676756758, 676774778, 676782526, 676725396, 676727310, 676716508, 676755166, 676757370, 676769310, 676752510, 676716260, 676724600, 676726214, 676718124,
676754986, 676758298, 676760740, 676757308, 676730168, 676788206, 676750708, 676712488, 676782466, 676740168, 676793012, 676776556, 676763534, 676781698, 676738660, 676753652, 676750674, 676710588, 676774134, 676792740, 676726114, 676758888, 676718254, 676740614, 676735482,
676753912, 676784072, 676775178, 676718930, 676721690, 676709390, 676760672, 676727076, 676726006, 676758480, 676734608, 676758214, 676765460, 676759088, 676727144, 676746042, 676789658, 676759852, 676716432, 676708026, 676735610, 676740126, 676772166, 676747302, 676789116,
676710532, 676722902, 676715080, 676712334, 676761294, 676718128, 676727366, 676709086, 676722094, 676753294, 676742504, 676727438, 676708766, 676720360, 676736886, 676711264, 676726992, 676737834, 676746682, 676792610, 676709908, 676721328, 676728394, 676709846, 676713048,
676720262, 676716612, 676736918, 676762314, 676759512, 676751820, 676770440, 676740370, 676788444, 676752312, 676737990, 676744858, 676739988, 676733448, 676708170, 676723348, 676731508, 676728548, 676723700, 676751346, 676755042, 676754430, 676776546, 676756404, 676778854,
676717798, 676743820, 676732540, 676762670, 676726140, 676731146, 676786276, 676731394, 676739300, 676746048, 676743834, 676751816, 676785214, 676727606, 676745840, 676720890, 676756490, 676714314, 676731404, 676777122, 676787880, 676718860, 676777748, 676753202, 676730100,
676708228, 676725254, 676712084, 676721984, 676765952, 676742440, 676713668, 676784608, 676730990, 676736662, 676715286, 676717870, 676728946, 676735166, 676754476, 676746130, 676746044, 676752668, 676751458, 676732488, 676713220, 676720760, 676752876, 676769426, 676754708,
676732622, 676730658, 676746092, 676723052, 676727956, 676731416, 676712686, 676776244, 676786068, 676782548, 676773828, 676712260, 676716560, 676771812, 676772864, 676754078, 676781590, 676766036, 676782188, 676794526, 676734612, 676721700, 676755478, 676792926, 676763284,
676753836, 676717312, 676735396, 676754038, 676753356, 676746388, 676757098, 676781774, 676725594, 676740102, 676734770, 676723714, 676742188, 676779392, 676711314, 676719370, 676783674, 676749662, 676754882, 676755490, 676742358, 676721670, 676793486, 676782590, 676741338,
676762342, 676760654, 676754712, 676773186, 676757140, 676771086, 676791024, 676743308, 676710868, 676730892, 676794618, 676735414, 676710964, 676789098, 676748452, 676792470, 676788894, 676761474, 676755860, 676792456, 676714760, 676728598, 676736446, 676781430, 676720554,
676722104, 676713068, 676781920, 676718400, 676781924, 676784460, 676741024, 676789130, 676718418, 676784640, 676788228, 676713964, 676760650, 676751918, 676751526, 676784366, 676740170, 676747100, 676727018, 676749058, 676780074, 676740658, 676720968, 676749442, 676726648,
676708404, 676714628, 676744006, 676747150, 676774824, 676727378, 676758934, 676725298, 676725836, 676728490, 676720538, 676759554, 676782312, 676741302, 676786200, 676728032, 676745700, 676781964, 676713762, 676733682, 676763630, 676735892, 676713138, 676741656, 676780120,
676729304, 676734666, 676772154, 676777522, 676713558, 676730074, 676789366, 676781674, 676733810, 676780048, 676779366, 676722406, 676709966, 676786236, 676720478, 676766394, 676723496, 676710948, 676746742, 676794168, 676781768, 676775318, 676782722, 676786162, 676788392,
676775992, 676746906, 676741436, 676731020, 676720730, 676779290, 676760060, 676713716, 676743976, 676735086, 676715896, 676741640, 676791092, 676756780, 676713170, 676743190, 676733442, 676721142, 676766192, 676789088, 676745414, 676714962, 676730162, 676782616, 676772000,
676739506, 676785648, 676775852, 676755590, 676749170, 676754912, 676767472, 676753878, 676738006, 676715584, 676727388, 676716270, 676730924, 676739814, 676716018, 676718014, 676752368, 676728342, 676786234, 676723090, 676780192, 676781740, 676775826, 676731836, 676774298,
676763104, 676742438, 676726128, 676715216, 676793244, 676708738, 676747324, 676714286, 676709574, 676793096, 676732106, 676763300, 676773536, 676774322, 676788324, 676769096, 676735790, 676709276, 676764332, 676739728, 676744664, 676709882, 676755488, 676780774, 676743306,
676728602, 676751652, 676789654, 676721716, 676751316, 676721070, 676784338, 676737092, 676723710, 676788886, 676755678, 676721052, 676714222, 676723192, 676780594, 676762118, 676757338, 676745238, 676715106, 676761028, 676721090, 676744992, 676756004, 676754390, 676707856,
676718024, 676727962, 676774434, 676736230, 676767270, 676726964, 676789044, 676708920, 676744840, 676765162, 676782196, 676718932, 676743786, 676764372, 676747016, 676715310, 676739734, 676789390, 676728576, 676748134, 676737390, 676729624, 676766266, 676781122, 676760406,
676737788, 676713574, 676749260, 676757146, 676731332, 676760738, 676713570, 676744248, 676759712, 676729666, 676721640, 676763710, 676710760, 676783098, 676709542, 676771588, 676723178, 676732732, 676734972, 676726678, 676709522, 676792414, 676736212, 676786306, 676746796,
676773804, 676713450, 676717722, 676788126, 676723346, 676753624, 676727572, 676727354, 676774582, 676717212, 676737750, 676745442, 676752906, 676779106, 676762492, 676734668, 676748816, 676779306, 676782350, 676728430, 676743788, 676725000, 676733666, 676765186, 676722978,
676748504, 676721064, 676779288, 676736130, 676789596, 676774722, 676726652, 676730132, 676767920, 676789846, 676778058, 676753032, 676782022, 676764342, 676732988, 676747706, 676747688, 676742996, 676717308, 676753794, 676722672, 676716536, 676740670, 676738694, 676753366,
676781810, 676729348, 676749636, 676771054, 676748230, 676789770, 676714038, 676783974, 676793414, 676749514, 676748594, 676708586, 676780940, 676751844, 676712258, 676766602, 676713124, 676740578, 676774730, 676727074, 676759494, 676748116, 676774576, 676744718, 676788188,
676749162, 676766330, 676737258, 676745880, 676787872, 676746374, 676753720, 676764944, 676787882, 676719474, 676779742, 676727568, 676716240, 676728530, 676717444, 676757452, 676749460, 676751360, 676750050, 676780934, 676713154, 676785744, 676771906, 676734800, 676751178
